Organism: Gossypium hirsutum
Source: MapMan bin assignment (PLAZA 5.0)

Genes assigned to this bin (4):
Gohir.A03G093100, Gohir.A12G269200, Gohir.D02G122100, Gohir.D12G269600

MapMan bin: Lipid metabolism > glycerolipid biosynthesis > phosphatidylcholine > phospho-base N-methyltransferase
Identifier: 5.2.5.1
Parent bin: Lipid metabolism > glycerolipid biosynthesis > phosphatidylcholine
